A KEGG organism pathway
Organism: Candidatus Electrothrix scaldis (Prokaryotes > Bacteria > Thermodesulfobacteriota > Electrothrix)
Projected from a reference pathway through KEGG orthologs, so not all of it need apply to this organism.

## Reactions
Succinate semialdehyde => Succinate. Succinate semialdehyde + NAD+ + H2O <=> Succinate + NADH + H+ (R00713, EC 1.2.1.16). Catalysed by succinate-semialdehyde dehydrogenase / glutarate-semialdehyde dehydrogenase: SD837_03335.
Succinate semialdehyde => Succinate. Succinate semialdehyde + NADP+ + H2O <=> Succinate + NADPH + H+ (R00714, EC 1.2.1.16, 1.2.1.79). Catalysed by succinate-semialdehyde dehydrogenase / glutarate-semialdehyde dehydrogenase: SD837_03335.
Succinate <=> Fumarate. Quinone + Succinate <=> Hydroquinone + Fumarate (R02164, EC 1.3.5.1). Catalysed by succinate dehydrogenase flavoprotein subunit: SD837_06515; succinate dehydrogenase iron-sulfur subunit: SD837_06545; succinate dehydrogenase cytochrome b subunit: SD837_06510.
Pyruvate => (S)-2-Acetolactate. (S)-2-Acetolactate + CO2 <=> 2 Pyruvate (R00226, EC 2.2.1.6). Catalysed by acetolactate synthase I/II/III large subunit: SD837_03020, SD837_12430, ilvB (SD837_12970); acetolactate synthase I/III small subunit: ilvN (SD837_12975).
Pyruvate => Acetyl-CoA. 2 Reduced ferredoxin + Acetyl-CoA + CO2 + 2 H+ <=> 2 Oxidized ferredoxin + Pyruvate + CoA (R01196, EC 1.2.7.1, 1.2.7.11). Catalysed by 2-oxoglutarate/2-oxoacid ferredoxin oxidoreductase subunit alpha: SD837_14280, SD837_17730; 2-oxoglutarate/2-oxoacid ferredoxin oxidoreductase subunit beta: SD837_14275, SD837_17725; pyruvate-ferredoxin/flavodoxin oxidoreductase: nifJ (SD837_09935).

The pathway described above: Butanoate metabolism - Candidatus Electrothrix scaldis
KEGG pathway esd00650
Class: Metabolism > Carbohydrate metabolism
